RNA polymerase - Mobiluncus curtisii
KEGG pathway mcu03020
Organism: Mobiluncus curtisii (Prokaryotes > Bacteria > Actinomycetota > Mobiluncus)
Derived from the reference map by orthology, which does not show that the pathway is active here.
Class: Genetic Information Processing > Transcription

[Genes]
rpoB (HMPREF0573_10968): DNA-directed RNA polymerase, beta subunit [K03043; EC 2.7.7.6]
rpoC (HMPREF0573_10969): DNA-directed RNA polymerase, beta' subunit [K03046; EC 2.7.7.6]
rpoA (HMPREF0573_10308): DNA-directed RNA polymerase, alpha subunit [K03040; EC 2.7.7.6]
rpoZ (HMPREF0573_11709): DNA-directed RNA polymerase, omega subunit [K03060; EC 2.7.7.6]
